A KEGG organism pathway
Organism: Parasphingopyxis algicola (Prokaryotes > Bacteria > Alphaproteobacteria > Parasphingopyxis)
The steps and any description are KEGG's general ones. This genome's genes are matched to them by orthology.

## Reactions
* di-trans,poly-cis-Undecaprenyl diphosphate => di-trans,poly-cis-Undecaprenyl phosphate. di-trans,poly-cis-Undecaprenyl diphosphate + H2O <=> di-trans,poly-cis-Undecaprenyl phosphate + Orthophosphate (R05627, EC 3.6.1.27). Catalysed by undecaprenyl-diphosphatase: HFP57_07870.

This pathway is Teichoic acid biosynthesis - Parasphingopyxis algicola.
KEGG pathway palg00552
Class: Metabolism > Glycan biosynthesis and metabolism

Teichoic acids (TAs) are a class of cell surface glycopolymers found in the cell wall of Gram-positive bacteria. They are anionic polymers consisting of glycerol phosphate (GroP) or ribitol phosphate (RboP) repeat units linked by phosphodiester bonds. There are two types of teichoic acids: wall teichoic acid (WTA), which is attached to peptidoglycan by a disaccharide linkage unit, and lipoteichoic acid (LTA), which is attached to the plasma membrane by the Glc-DAG anchor. The repat units of both WTA and LTA may further be modified by glycosyl residues and/or D-alanine esters, generating structural variations.
